O-Antigen nucleotide sugar biosynthesis - Pleurocapsa sp. PCC 7327
KEGG pathway plp00541
Organism: Pleurocapsa sp. PCC 7327 (Prokaryotes > Bacteria > Cyanobacteriota > Pleurocapsa)
The steps and any description are KEGG's general ones. This genome's genes are matched to them by orthology.
Class: Metabolism > Glycan biosynthesis and metabolism

[dTDP-L-Rha biosynthesis, Glc-1P => dTDP-L-Rha (module M00793, complete in this genome)]
1. D-Glucose 1-phosphate => dTDP-glucose. dTTP + D-Glucose 1-phosphate <=> Diphosphate + dTDP-glucose (R02328, EC 2.7.7.24). Catalysed by glucose-1-phosphate thymidylyltransferase: Ple7327_2028.
2. dTDP-glucose => dTDP-4-oxo-6-deoxy-D-glucose. dTDP-glucose <=> dTDP-4-oxo-6-deoxy-D-glucose + H2O (R06513, EC 4.2.1.46). Catalysed by dTDP-glucose 4,6-dehydratase: Ple7327_2030.
3. dTDP-4-oxo-6-deoxy-D-glucose <=> dTDP-4-dehydro-beta-L-rhamnose (R06514, EC 5.1.3.13). Catalysed by dTDP-4-dehydrorhamnose 3,5-epimerase: Ple7327_2025.
4. dTDP-4-dehydro-beta-L-rhamnose => dTDP-L-rhamnose. dTDP-L-rhamnose + NADP+ <=> dTDP-4-dehydro-beta-L-rhamnose + NADPH + H+ (R02777, EC 1.1.1.133). Catalysed by dTDP-4-dehydrorhamnose reductase: Ple7327_2026, Ple7327_1124.

[GDP-D-Rha4N biosynthesis, Fru-6P => GDP-D-Rha4N (module M01006, complete in this genome)]
1. D-Fructose 6-phosphate => D-Mannose 6-phosphate. D-Mannose 6-phosphate <=> D-Fructose 6-phosphate (R00772, EC 5.3.1.8). Catalysed by mannose-6-phosphate isomerase: Ple7327_2650, Ple7327_4548.
2. D-Mannose 6-phosphate <=> D-Mannose 1-phosphate (R01818, EC 5.4.2.8). Catalysed by mannose-1-phosphate guanylyltransferase / phosphomannomutase: Ple7327_2091.
3. D-Mannose 1-phosphate <=> GDP-mannose. GTP + D-Mannose 1-phosphate <=> Diphosphate + GDP-mannose (R00885, EC 2.7.7.13). Catalysed by mannose-1-phosphate guanylyltransferase: Ple7327_4400.
4. GDP-mannose => GDP-4-dehydro-6-deoxy-D-mannose. GDP-mannose <=> GDP-4-dehydro-6-deoxy-D-mannose + H2O (R00888, EC 4.2.1.47). Catalysed by GDPmannose 4,6-dehydratase: Ple7327_0807, Ple7327_3319.
5. GDP-4-dehydro-6-deoxy-D-mannose => GDP-4-amino-4,6-dideoxy-alpha-D-mannose. GDP-4-amino-4,6-dideoxy-alpha-D-mannose + 2-Oxoglutarate <=> GDP-4-dehydro-6-deoxy-D-mannose + L-Glutamate (R10460, EC 2.6.1.102). Catalysed by perosamine synthetase: Ple7327_1391, Ple7327_4337.

[Further reactions]
  UDP-glucose => UDP-glucuronate. UDP-glucose + H2O + 2 NAD+ <=> UDP-glucuronate + 2 NADH + 2 H+ (R00286, EC 1.1.1.22). Catalysed by UDPglucose 6-dehydrogenase: Ple7327_1034.
  D-Glucose 1-phosphate <=> CDP-glucose. CTP + D-Glucose 1-phosphate <=> Diphosphate + CDP-glucose (R00956, EC 2.7.7.33). Catalysed by glucose-1-phosphate cytidylyltransferase: Ple7327_1377.
  GDP-4-dehydro-6-deoxy-D-mannose => GDP-L-fucose. GDP-L-fucose + NADP+ <=> GDP-4-dehydro-6-deoxy-D-mannose + NADPH + H+ (R05692, EC 1.1.1.271). Catalysed by GDP-L-fucose synthase: Ple7327_3320.
  UDP-N-acetyl-alpha-D-glucosamine <=> UDP-N-acetyl-D-mannosamine (R00420, EC 5.1.3.14). Catalysed by UDP-N-acetylglucosamine 2-epimerase (non-hydrolysing): Ple7327_4552.
  N-Acetyl-alpha-D-glucosamine 1-phosphate => UDP-N-acetyl-alpha-D-glucosamine. UTP + N-Acetyl-alpha-D-glucosamine 1-phosphate <=> Diphosphate + UDP-N-acetyl-alpha-D-glucosamine (R00416, EC 2.7.7.23). Catalysed by bifunctional UDP-N-acetylglucosamine pyrophosphorylase / glucosamine-1-phosphate N-acetyltransferase: Ple7327_4260.

[Other genes on the map]
  Ple7327_0253: UDP-glucose-4-epimerase [K01784; EC 5.1.3.2]
  Ple7327_3163: UDP-glucose-4-epimerase [K01784; EC 5.1.3.2]
  Ple7327_3197: UDP-glucose-4-epimerase [K01784; EC 5.1.3.2]
  Ple7327_2274: UDP-glucose-4-epimerase [K01784; EC 5.1.3.2]

[Modules complete in this genome]
  dTDP-L-Rha biosynthesis, Glc-1P => dTDP-L-Rha (M00793)
  GDP-L-Fuc biosynthesis, GDP-Man => GDP-L-Fuc (M01016)
  GDP-D-Rha4N biosynthesis, Fru-6P => GDP-D-Rha4N (M01006)
